# Predicted complex CRELD2-WNT16
Organism: Homo sapiens
Complex Portal accession: CPX-16004

Components:
- CRELD2 (Protein disulfide isomerase CRELD2, UniProt Q6UXH1)
- WNT16 (Protein Wnt-16, UniProt Q9UBV4)

hu.MAP: huMAP3_08541.1
Evidence: machine learning method evidence used in automatic assertion (ECO:0008004)